Organism: Lentibacillus persicus. Proteins placed by automatic annotation (unreviewed entries).

Member: beta-ketoacyl-[acyl-carrier-protein] synthase III (EC 2.3.1.180); branched-chain beta-ketoacyl-[acyl-carrier-protein] synthase (EC 2.3.1.300). Genes: fabH (SAMN05216238_10189, A0A1I1S405)
  malonyl-[ACP] + acetyl-CoA + H(+) = 3-oxobutanoyl-[ACP] + CO2 + CoA [RHEA:12080]
  2-methylpropanoyl-CoA + malonyl-[ACP] + H(+) = 4-methyl-3-oxopentanoyl-[ACP] + CO2 + CoA [RHEA:42268]
  butanoyl-CoA + malonyl-[ACP] + H(+) = 3-oxohexanoyl-[ACP] + CO2 + CoA [RHEA:42248]
  3-methylbutanoyl-CoA + malonyl-[ACP] + H(+) = 5-methyl-3-oxohexanoyl-[ACP] + CO2 + CoA [RHEA:42272]
  hexanoyl-CoA + malonyl-[ACP] + H(+) = 3-oxooctanoyl-[ACP] + CO2 + CoA [RHEA:42256]
  propanoyl-CoA + malonyl-[ACP] + H(+) = 3-oxopentanoyl-[ACP] + CO2 + CoA [RHEA:42244]
  (2S)-2-methylbutanoyl-CoA + malonyl-[ACP] + H(+) = (4S)-4-methyl-3-oxohexanoyl-[ACP] + CO2 + CoA [RHEA:42276]
  pentanoyl-CoA + malonyl-[ACP] + H(+) = 3-oxoheptanoyl-[ACP] + CO2 + CoA [RHEA:42252]
  heptanoyl-CoA + malonyl-[ACP] + H(+) = 3-oxononanoyl-[ACP] + CO2 + CoA [RHEA:42260]
Member: 3-oxoacyl-[acyl-carrier-protein] reductase (EC 1.1.1.100). Genes: SAMN05216238_104198 (A0A1I1VEX4)
  a (3R)-hydroxyacyl-[ACP] + NADP(+) = a 3-oxoacyl-[ACP] + NADPH + H(+) [RHEA:17397]
Member: beta-ketoacyl-[acyl-carrier-protein] synthase I (EC 2.3.1.41); beta-ketoacyl-[acyl-carrier-protein] synthase II (EC 2.3.1.179). Genes: SAMN05216238_10190 (A0A1I1RW40), SAMN05216238_107226 (A0A1I1XDN8)
  a fatty acyl-[ACP] + malonyl-[ACP] + H(+) = a 3-oxoacyl-[ACP] + holo-[ACP] + CO2 [RHEA:22836]
  (9Z)-hexadecenoyl-[ACP] + malonyl-[ACP] + H(+) = 3-oxo-(11Z)-octadecenoyl-[ACP] + holo-[ACP] + CO2 [RHEA:55040]
Other members. Genes: SAMN05216238_10292 (A0A1I1T2U3), acpP (SAMN05216238_104197, A0A1I1VK23)

Pathway: fatty acid biosynthesis (lipid metabolism) in Lentibacillus persicus.
